MapMan bin: Cell cycle organisation > mitosis and meiosis > meiotic recombination > meiotic crossover > class I interference-sensitive crossover pathway > SHOC1-PTD heterodimer
Species: Erigeron canadensis
Database: MapMan bin assignment (PLAZA 5.0)
Identifier: 13.3.5.5.1.4
Parent bin: Cell cycle organisation > mitosis and meiosis > meiotic recombination > meiotic crossover > class I interference-sensitive crossover pathway
Child terms with annotated genes: Cell cycle organisation > mitosis and meiosis > meiotic recombination > meiotic crossover > class I interference-sensitive crossover pathway > SHOC1-PTD heterodimer > component PTD (1); Cell cycle organisation > mitosis and meiosis > meiotic recombination > meiotic crossover > class I interference-sensitive crossover pathway > SHOC1-PTD heterodimer > endonuclease component SHOC1/ZIP2 (1)

Cell cycle organisation > mitosis and meiosis > meiotic recombination > meiotic crossover > class I interference-sensitive crossover pathway > SHOC1-PTD heterodimer > component PTD (1):
- ECA247G0072

Cell cycle organisation > mitosis and meiosis > meiotic recombination > meiotic crossover > class I interference-sensitive crossover pathway > SHOC1-PTD heterodimer > endonuclease component SHOC1/ZIP2 (1):
- ECA232G1470
